superpathway of pyrimidine ribonucleosides salvage

Organism: Marchantia polymorpha
Source: MpolymorphaCyc enzyme list, placed on PMN pathways by enzyme name (computationally predicted pathway/genome database)

Reactions in order:
[pyrimidine ribonucleosides salvage II]
1. H+ + H2O + cytidine => uridine + ammonium (EC 3.5.4.5; CYTIDEAM2-RXN)
   enzyme: cytidine deaminase, encoded by Mapoly0047s0014
2. uridine + H2O => D-ribofuranose + uracil (EC 3.2.2.3; URIDINE-NUCLEOSIDASE-RXN)
   enzyme: uridine nucleosidase, encoded by Mapoly0063s0082
[pyrimidine nucleobases salvage I]
3. 5-phospho-α-D-ribose 1-diphosphate + uracil => diphosphate + UMP (EC 2.4.2.9; URACIL-PRIBOSYLTRANS-RXN)
   enzyme: uracil phosphoribosyltransferase, encoded by Mapoly0101s0040, Mapoly0035s0109
[pyrimidine ribonucleosides salvage I]
4. uridine + ATP => H+ + UMP + ADP (EC 2.7.1.48; URIDINEKIN-RXN)
   enzyme: uridine kinase, encoded by Mapoly0101s0040, Mapoly0011s0131, Mapoly0030s0147, Mapoly0096s0074
   follows step 1
5. cytidine + ATP => CMP + ADP + H+ (EC 2.7.1.48, 2.7.1.213; CYTIKIN-RXN)
   enzyme: cytidine kinase, encoded by Mapoly0036s0006
[UTP and CTP de novo biosynthesis]
6. ATP + UMP => ADP + UDP (EC 2.7.4.22, 2.7.4.14; RXN-12002)
   enzyme: UMP kinase, encoded by Mapoly0021s0126, Mapoly0056s0074, Mapoly0015s0148, Mapoly0153s0020
7. ATP + UDP => ADP + UTP (EC 2.7.4.6; UDPKIN-RXN)
   no enzyme is linked to this step in the database
8. ATP + UTP + L-glutamine + H2O => 2 H+ + ADP + phosphate + CTP + L-glutamate (EC 6.3.4.2; CTPSYN-RXN)
   enzyme: CTP synthetase, encoded by Mapoly0035s0030
[CMP phosphorylation]
9. ATP + CMP <=> ADP + CDP (EC 2.7.4.14, 2.7.4.25; RXN-11832)
   enzyme: CMP kinase, encoded by Mapoly0021s0126, Mapoly0015s0148, Mapoly0153s0020
10. ATP + CDP => ADP + CTP (EC 2.7.4.6; CDPKIN-RXN)
   no enzyme is linked to this step in the database

Genes (13): Mapoly0047s0014, Mapoly0063s0082, Mapoly0101s0040, Mapoly0035s0109, Mapoly0011s0131, Mapoly0030s0147, Mapoly0096s0074, Mapoly0036s0006, Mapoly0021s0126, Mapoly0056s0074, Mapoly0015s0148, Mapoly0153s0020, Mapoly0035s0030

Identifier: PWY-7196
Pathway class: Pyrimidine Nucleotide Salvage
Sub-pathways: CMP phosphorylation; UTP and CTP de novo biosynthesis; pyrimidine nucleobases salvage I; pyrimidine ribonucleosides salvage I; pyrimidine ribonucleosides salvage II
Linked pathways: cytidine -> transport
Evidence in the reference record: computational

Summary (from the reference record of this pathway):
General Background The essential ribonucleoside triphosphates (UTP and CTP) can be synthesized either de novo (see superpathway of pyrimidine ribonucleotides de novo biosynthesis) or by utilizing free pyrimidine bases (uracil and cytosine) or their nucleosides (uridine and cytidine) by importing them from the environment. Both free bases and nucleosides can be imported into the cell by specialized transporters [PMID 8982282, 22616996, 22857534]. On the other hand, nucleotides (which are phosphorylated) can not be imported due to their negative charge, and thus can not be salvaged from the environment. Salvage is very important for many types of organisms and cells. Studies with the plant Arabidopsis thaliana showed that uracil salvage is necessary for early development [PMID 19563437] and that uridine salvage plays a crucial role in photoassimilate allocation and partioning [PMID 21828290]. The inability to salvage uracil caused a light-dependent dramatic pale-green to albino phenotype, dwarfism and the inability to produce viable progeny in loss-of-function mutants [PMID 19563437]. In mammals it is generally accepted that only the liver and kidney maintain de novo pyrimidine and purine synthesis, and supply other tissues and organs, including the brain, with pyrimidine nucleosides (mainly uridine) and purine nucleosides and bases for nucleotide synthesis [PMID 11782482, 15772079, 16769123]. Any of the pyrimidine bases and pyrimidine nucleosides can in theory serve as a total source of pyrimidine for ribonucleoside triphosphates biosynthesis (and subsequently for deoxyribonucleoside triphosphates synthesis). It is well documented that yeast prefer to salvage nucleobases, while animals prefer the salvage of nucleosides. About This Pathway This superpathway combines multiple routes in which some organisms (including bacteria, yeast and plants) can salvage the pyrimidine ribonucleosides cytidine and uridine and convert them to the ribonucleotide UMP, which can serve as a precursor for the synthesis of all other pyrimidine nucleotides. Since most of the salvage enzymes have higher activity with uridine, most of the available cytidine is coverted to uridine by cytidine deaminase, EC 3.5.4.5, cytidine deaminase. Uridine is then converted to UMP in one of two routes. In the first route, this transformation is achieved in a single step by the enzyme uridine kinase (EC 2.7.1.48). In most organisms this enzyme is also active with cytidine, and thus can form CMP as well (although this has not been shown yet for the plant enzymes). In the second route, uridine is first hydrolyzed to the nucleobase uracil by uridine nucleosidase (EC 3.2.2.3), and the nucleobase is phosphoribosylated to UMP by the enzyme uracil phosphoribosyltransferase (EC 2.4.2.9). Mammals have not been included in this superpathway, since they do not have the enzyme uridine nucleosidase and thus can not convert uridine to uracil. They do utilize a nucleoside kinase-based pathway (see pyrimidine nucleobases salvage I).
